One subsystem of 16bestgem Dictyota dichotoma MALE, a genome-scale metabolic model of Dictyota dichotoma: 3 reactions and 3 genes.

1. Chorismate pyruvatemutase
   chorismate <=> prephenate  (cytosol)
   Genes: D_dichotoma_M_contig1865_5578_1

2. L-Aspartate:2-oxoglutarate aminotransferase
   L-arogenate + oxaloacetate <=> prephenate + L-aspartate  (cytosol)
   Genes: (D_dichotoma_M_contig3834_12714_1) or (D_dichotoma_M_contig202_6418_1)

3. L-arogenate:2-oxoglutarate aminotransferase
   L-arogenate + 2-oxoglutarate <=> prephenate + L-glutamate  (cytosol)
   Genes: (D_dichotoma_M_contig3834_12714_1) or (D_dichotoma_M_contig202_6418_1)

Genes: D_dichotoma_M_contig1865_5578_1, D_dichotoma_M_contig3834_12714_1, D_dichotoma_M_contig202_6418_1

Subsystem: L-tyrosine biosynthesis III